Histidine metabolism in Alcanivorax dieselolei B5
Subsystem of EMBL GEMs Alcanivorax dieselolei B5, a genome-scale metabolic model of Alcanivorax dieselolei B5. It holds 11 reactions and 12 genes.
The model file names no subsystems; reactions are grouped by the subsystem or pathway that their identifiers have in BiGG, VMH, KEGG or MetaCyc, so a group may be only a fragment of its pathway.

reaction | equation | compartment | EC | gene rule | PMID
ALLTAHr: Allantoate amidinohydrolase  reversible | Allantoate + H2O ⇌ (-)-Ureidoglycolate + Urea | cytosol | 3.5.3.4 | WP_014996230.1 | -
PRPPS: Phosphoribosylpyrophosphate synthetase | ATP + Alpha-D-Ribose 5-phosphate ⇌ AMP + H+ + 5-Phospho-alpha-D-ribose 1-diphosphate | cytosol | 2.7.6.1 | WP_014995956.1 | -
ATPPRT: ATP phosphoribosyltransferase | ATP + 5-Phospho-alpha-D-ribose 1-diphosphate → Diphosphate + 1-(5-Phosphoribosyl)-ATP | cytosol | 2.4.2.17 | WP_014995894.1 | -
PRATPP: Phosphoribosyl-ATP pyrophosphatase | H2O + 1-(5-Phosphoribosyl)-ATP → H+ + Diphosphate + 1-(5-Phosphoribosyl)-AMP | cytosol | 3.6.1.31 | WP_014992999.1 | -
PRAMPC: Phosphoribosyl-AMP cyclohydrolase | H2O + 1-(5-Phosphoribosyl)-AMP → 1-(5-Phosphoribosyl)-5-[(5-phosphoribosylamino)methylideneamino]imidazole-4-carboxamide | cytosol | 3.5.4.19 | WP_014993262.1 | -
PRMICI: 1-(5-phosphoribosyl)-5-[(5-phosphoribosylamino)methylideneamino)imidazole-4-carboxamide isomerase | 1-(5-Phosphoribosyl)-5-[(5-phosphoribosylamino)methylideneamino]imidazole-4-carboxamide ⇌ 5-[(5-phospho-1-deoxyribulos-1-ylamino)methylideneamino]-1-(5-phosphoribosyl)imidazole-4-carboxamide | cytosol | 5.3.1.16 | WP_014992958.1 | -
IG3PS: Imidazole-glycerol-3-phosphate synthase | L-Glutamine + 5-[(5-phospho-1-deoxyribulos-1-ylamino)methylideneamino]-1-(5-phosphoribosyl)imidazole-4-carboxamide → 5-Amino-1-(5-Phospho-D-ribosyl)imidazole-4-carboxamide + D-erythro-1-(Imidazol-4-yl)glycerol 3-phosphate + L-Glutamate + H+ | cytosol | 4.1.3.- | WP_014992957.1 and WP_014992959.1 | -
IGPDH: Imidazoleglycerol-phosphate dehydratase | D-erythro-1-(Imidazol-4-yl)glycerol 3-phosphate → H2O + 3-(Imidazol-4-yl)-2-oxopropyl phosphate | cytosol | 4.2.1.19 | WP_014992956.1 | -
HSTPT: Histidinol-phosphate transaminase | L-Glutamate + 3-(Imidazol-4-yl)-2-oxopropyl phosphate → 2-Oxoglutarate + L-Histidinol phosphate | cytosol | 2.6.1.9 | WP_014995892.1 | -
HISTP: Histidinol-phosphatase | H2O + L-Histidinol phosphate → L-Histidinol + Phosphate | cytosol | 3.1.3.15 | WP_014992377.1 | -
HISTD: Histidinol dehydrogenase | H2O + L-Histidinol + 2 NAD+ → 3 H+ + L-Histidine + 2 NADH | cytosol | 1.1.1.23 | WP_014995893.1 | -